Organism: Rattus norvegicus

Inferred computationally, by protein orthology, from the curated human pathway; names of forms and residue numbers follow that pathway's proteins.

Steps (the source gives no order):

1. SIRT5 deacetylates Cytochrome C
Inputs: NAD + Homologues of AcK-CYCS
Outputs: 2'-O-acetyl-ADP-ribose + NAM + Homologues of CYCS
Location: mitochondrial intermembrane space
Catalyst: SIRT5:Zn2+, NAD-dependent protein lysine deacetylase activity (active unit: SIRT5) (EC 2.3.1.286)
Where:
  Homologues of AcK-CYCS = any of AcK-CYCS homologue D3ZXV2, AcK-CYCS (Cycsl2), AcK-CYCS (Cycs)
  AcK-CYCS homologue D3ZXV2: with N6-acetyl-L-lysine
  AcK-CYCS (Cycsl2): with N6-acetyl-L-lysine
  AcK-CYCS (Cycs): with N6-acetyl-L-lysine
  2'-O-acetyl-ADP-ribose = 2''-O-acetyl-ADP-D-ribose
  NAM = nicotinamide
  Homologues of CYCS = any of D3ZXV2, Cycsl2, CYCS
  SIRT5:Zn2+ = complex of Zn2+, SIRT5
Evidence (PubMed): 20680393, 18680753

2. Formation of NRF2
Inputs: NRF2 gamma-2 subunit homologue A0A8I5ZWD2 + GABPA + NRF2 beta-1 subunit homologue A0A8I5ZWD2 + NRF2 beta-2 subunit homologue A0A8I5ZWD2 + NRF2 gamma-1 subunit homologue A0A8I5ZWD2
Outputs: NRF2
Location: nucleoplasm
Where:
  NRF2 = complex of NRF2 gamma-2 subunit homologue A0A8I5ZWD2, GABPA, NRF2 beta-1 subunit homologue A0A8I5ZWD2, NRF2 beta-2 subunit homologue A0A8I5ZWD2, NRF2 gamma-1 subunit homologue A0A8I5ZWD2
Evidence (PubMed): 7799916

3. SIRT4 transfers ADPRib to GLUD
Inputs: NAD + GLUD1
Outputs: NAM + phospho-RibC-GLUD1 (Glud1)
Location: mitochondrial matrix
Catalyst: SIRT4:Zn2+, NAD+ poly-ADP-ribosyltransferase activity (active unit: G3V641) (EC 2.4.2.30)
Where:
  phospho-RibC-GLUD1 (Glud1): with adenosine diphosphoribosyl (ADP-ribosyl) modified residue
  SIRT4:Zn2+ = complex of Zn2+, G3V641
Evidence (PubMed): 17715127, 16959573

4. SIRT3 deacetylates ACCS2, GLUD, IDH2, SOD2
Inputs: NAD + Ack-ACCS2,AcK-GLUD,AcK-IDH2,Ack-SOD2
Outputs: NAM + ACCS2,GLUD,IDH2,SOD2 + 2'-O-acetyl-ADP-ribose
Location: mitochondrial matrix
Catalyst: SIRT3(?-399):Zn2+, NAD-dependent protein lysine deacetylase activity (EC 2.3.1.286)
Where:
  Ack-ACCS2,AcK-GLUD,AcK-IDH2,Ack-SOD2 = any of AcK-ACSS2, Ack-GLUD1 (Glud1), AcK-IDH2 (Idh2), AcK-SOD2 (Sod2)
  AcK-ACSS2: with N6-acetyl-L-lysine at 418
  Ack-GLUD1 (Glud1): with N6-acetyl-L-lysine
  AcK-IDH2 (Idh2): with N6-acetyl-L-lysine at 413
  AcK-SOD2 (Sod2): with N6-acetyl-L-lysine at 122
  ACCS2,GLUD,IDH2,SOD2 = any of ACSS2, GLUD1, IDH2, SOD2
  SIRT3(?-399):Zn2+ = complex of Zn2+, SIRT3(?-399) (Sirt3)
Evidence (PubMed): 16788062, 18680753, 17923681, 21172655

Members (12): A0A8I5ZWD2, Acss2, Cycs, Cycsl2, D3ZXV2, G3V641, Gabpa, Glud1, Idh2, Sirt3, Sirt5, Sod2

Pathway: Transcriptional activation of mitochondrial biogenesis
Reactome R-RNO-2151201

Parent pathway: Mitochondrial biogenesis

Evidence (PubMed): 19575678, 22265687, 22817841, 19682549, 20933024